CDP-diacylglycerol biosynthesis in Pelagibaculum spongiae

Class: Phospholipid metabolism. Proteins placed by automatic annotation (unreviewed entries).

Sub-pathway: CDP-diacylglycerol from sn-glycerol 3-phosphate
Step 1 of 3: glycerol-3-phosphate 1-O-acyltransferase (EC 2.3.1.15). Genes: plsB (DC094_09135, A0A2V1GVX3)
  sn-glycerol 3-phosphate + an acyl-CoA = a 1-acyl-sn-glycero-3-phosphate + CoA [RHEA:15325]
Step 3 of 3: phosphatidate cytidylyltransferase (EC 2.7.7.41). Genes: DC094_18765 (A0A2V1GPM0)
  a 1,2-diacyl-sn-glycero-3-phosphate + CTP + H(+) = a CDP-1,2-diacyl-sn-glycerol + diphosphate [RHEA:16229]
